Organism: Rattus norvegicus (translated from human by orthology)
Modification: phosphorylation
Evidence: text mining, prediction, high-throughput screens or automatic expansion of pathway diagrams; not curated as such by hand; the effect may be indirect

Proteins and sites reported downstream:
- Cebpb: Ser111 [NCI-PID; PMID 10995751, 12048245, 15878863]; Thr189 [NCI-PID; PMID 10995751, 12048245, 15878863]
- Pxn: Tyr118 [REACH, Sparser; PMID 22700880, 33407478]

Upstream protein: Map3k11
Protein name: Mitogen-activated protein kinase kinase kinase 11